Organism: Danio rerio

Inferred computationally, by protein orthology, from the curated human pathway; names of forms and residue numbers follow that pathway's proteins.

Steps (the source gives no order):

Reaction 1: Activated MAPKs phosphorylate MAP2K1
Reaction: p-2S MAP2K1:p-2S MAPK2K2 heterodimer + ATP => p-2S,T MAP2K1:p-2S MAPK2K2 heterodimer + ADP
Location: cytosol
Enzyme or catalyst: p-T,Y MAPK monomers and dimers, protein serine/threonine kinase activity (EC 2.7.11.-)
Where:
  p-2S MAP2K1:p-2S MAPK2K2 heterodimer = complex of p-S218,S222-MAP2K1 (map2k1), p-S222,S226-MAP2K2 (map2k2a)
  p-S218,S222-MAP2K1 (map2k1): with O-phospho-L-serine at 218, O-phospho-L-serine at 222
  p-S222,S226-MAP2K2 (map2k2a): with O-phospho-L-serine at 222, O-phospho-L-serine at 226
  p-2S,T MAP2K1:p-2S MAPK2K2 heterodimer = complex of p-S222,S226-MAP2K2 (map2k2a), p-S,218, S222,T292 MAP2K1 (map2k1)
  p-S,218, S222,T292 MAP2K1 (map2k1): with O-phospho-L-threonine at 292, O-phospho-L-serine at 218, O-phospho-L-serine at 222
  p-T,Y MAPK monomers and dimers = any of p-ERK dimer, p-T,Y MAPKs
  p-ERK dimer = any of p-T202, Y204 MAPK3 dimer, p-T185,Y187 MAPK1 dimer
  p-T202, Y204 MAPK3 dimer = complex of 2 p-T202,Y204-MAPK3 (mapk3)
  p-T202,Y204-MAPK3 (mapk3): with O-phospho-L-threonine at 202, O4'-phospho-L-tyrosine at 204
  p-T185,Y187 MAPK1 dimer = complex of 2 p-T185,Y187-MAPK1 (mapk1)
  p-T185,Y187-MAPK1 (mapk1): with O-phospho-L-threonine at 185, O4'-phospho-L-tyrosine at 187
  p-T,Y MAPKs = any of p-T202,Y204-MAPK3 (mapk3), p-T185,Y187-MAPK1 (mapk1)
References, PMID: 19219045, 8013650, 10567369

Reaction 2: Activated MAPK phosphorylates RAF1
Reaction: p-S338,Y341,T491,S494,S621 RAF1 (raf1a) [plasma membrane] + 6 ATP [cytosol] => phospho-hyperphosphorylated RAF1 (raf1a) [plasma membrane] + 6 ADP [cytosol]
Enzyme or catalyst: p-T,Y MAPK monomers and dimers [cytosol], protein serine/threonine kinase activity (EC 2.7.11.-)
Where:
  p-S338,Y341,T491,S494,S621 RAF1 (raf1a): with O-phospho-L-serine at 621, O4'-phospho-L-tyrosine at 341, O-phospho-L-serine at 338, O-phospho-L-threonine at 491, O-phospho-L-serine at 494
  phospho-hyperphosphorylated RAF1 (raf1a): with O-phospho-L-serine at 621, O4'-phospho-L-tyrosine at 341, O-phospho-L-serine at 338, O-phospho-L-threonine at 491, O-phospho-L-serine at 494, O-phospho-L-serine at 29, O-phospho-L-serine at 43, O-phospho-L-serine at 259, O-phospho-L-serine at 296, O-phospho-L-serine at 301, O-phospho-L-serine at 642
References, PMID: 15664191, 20674547

Reaction 3: Activated MAPKs phosphorylate BRAF
Reaction: p-S446,T599,S602,S729 BRAF (braf) [plasma membrane] + 4 ATP [cytosol] => phospho-hyperphosphorylated BRAF (braf) [plasma membrane] + 4 ADP [cytosol]
Enzyme or catalyst: p-T,Y MAPK monomers and dimers [cytosol], protein serine/threonine kinase activity (EC 2.7.11.-)
Where:
  p-S446,T599,S602,S729 BRAF (braf): with O-phospho-L-serine at 446, O-phospho-L-serine at 729, O-phospho-L-threonine at 599, O-phospho-L-serine at 602
  phospho-hyperphosphorylated BRAF (braf): with O-phospho-L-serine at 446, O-phospho-L-serine at 729, O-phospho-L-threonine at 599, O-phospho-L-serine at 602, O-phospho-L-serine at 151, O-phospho-L-serine at 750, O-phospho-L-threonine at 753, O-phospho-L-threonine at 401
References, PMID: 14654779, 19933846, 16508002

Genes (6): braf, map2k1, map2k2a, mapk1, mapk3, raf1a

These steps make up the pathway: Negative feedback regulation of MAPK pathway
Reactome R-DRE-5674499

Part of: Negative regulation of MAPK pathway

References, PMID: 7478553, 21177493, 15664191, 21613978, 14654779, 19219045, 8626428, 19933846, 16508002